guanosine nucleotides degradation I

Organism: Oryza sativa japonica
Source: OryzaCyc PMN 17 (computationally predicted pathway/genome database)

Identifier: PWY-6607
Pathway class: Guanosine Nucleotide Degradation
Part of: superpathway of guanosine nucleotides degradation (plants)
Linked pathways: urate -> urate conversion to allantoin I
References: PMID 14726515

Summary:
Supporting evidence for this pathway in Oryza sativa Japonica Group: This pathway is on the list of Common Viridiplantae Pathways (CVP) generated for the COMET project, which includes pathways that are thought to be present in all or most Viridiplantae species including algae. All UPP pathways are automatically imported into databases regardless of Pathologic predictions. Summary from MetaCyc: General Background The distinction between nucleoside degradation and salvage is not always straight forward. A general rule is that degradation pathways start with the nucleotide forms and convert them to simpler forms, eventually leading to complete mineralization, while salvage pathways start with either the nucleoside or the free base form, and convert those to the nucleotide forms. Nucleotide recycling is achieved by a combination of both types - a nucleotide is partially degraded via a degradation pathway, but the products are shuttled into a salvage pathway rather then towrds complete mineralization. About This Pathway In most plants, purine nucleotides are completely degraded to CO2 and ammonia via the ureides (S)-(+)-allantoin and allantoate. This degradation proceeds via the intermediates xanthine and urate. The initial step of GMP degradation in this pathway is the conversion of GMP to guanosine, which is degraded to xanthine via xanthosine. A different route from guanosine to xanthine is described in pathway guanosine nucleotides degradation II. Studies in tea leaves and cultured Catharanthus roseus cells showed that guanosine deaminase activity was much higher than that of guanine deaminase, indicating that degradation of GMP via the pathway depicted here is likely to be the major route in this plant. However, the guanosine deaminase enzymatic activity has not been reported from other sources. Regardless of the exact steps leading to its formation, xanthine is converted to urate by xanthine dehydrogenase [PMID 14726515], and the latter is converted to (S)-(+)-allantoin as described in urate conversion to allantoin I.

Reactions in order:
1. GMP + H2O => guanosine + phosphate (EC 3.1.3.5; RXN-7609)
   no enzyme is linked to this step in the database
2. H+ + H2O + guanosine => ammonium + xanthosine (EC 3.5.4.15; GUANOSINE-DEAMINASE-RXN)
   enzyme: guanosine deaminase, encoded by Os07g0245100, Os03g0833900
3. xanthosine + H2O => D-ribofuranose + xanthine (EC 3.2.2.1; RXN0-363)
   no enzyme is linked to this step in the database
4. xanthine + NAD+ + H2O <=> urate + NADH + H+ (EC 1.17.1.4; RXN0-901)
   enzyme: xanthine dehydrogenase, encoded by Os03g0429800

Genes (3): Os07g0245100, Os03g0833900, Os03g0429800
